Shigellosis - Enterobacter chengduensis
KEGG pathway echg05131
Organism: Enterobacter chengduensis (Prokaryotes > Bacteria > Enterobacteria > Enterobacter)
Genes are placed on KEGG's reference pathway by orthology. The organism may not use every step.
Class: Human Diseases > Infectious disease: bacterial

[Genes]
- FY206_15585: flagellin FliC [K02406]
- FY206_15590: flagellin FliC [K02406]
- FY206_04570: fimbrial assembly protein [K07345]
- FY206_04630: type 1 fimbrial protein [K07345]
- FY206_04645: type 1 fimbrial protein [K07345]
- FY206_07010: fimbrial protein [K07345]
- FY206_07025: fimbrial protein [K07345]
- FY206_08040: type 1 fimbrial protein [K07345]
- FY206_08055: fimbrial protein [K07345]
- FY206_10710: fimbrial protein [K07345]
- FY206_10725: fimbrial protein [K07345]
- FY206_20430: type 1 fimbrial protein [K07345]
- FY206_20445: fimbrial protein [K07345]
- FY206_21330: fimbrial protein BcfA [K07345]
- FY206_21350: fimbrial protein [K07345]
- FY206_24545: fimbrial protein [K07345]
